Organism: Alteraurantiacibacter aestuarii. Proteins placed by automatic annotation (unreviewed entries).

Member: tRNA (guanine(46)-N(7))-methyltransferase (EC 2.1.1.33). Genes: trmB (GRI32_00275, A0A844ZIS5)
  guanosine(46) in tRNA + S-adenosyl-L-methionine = N(7)-methylguanosine(46) in tRNA + S-adenosyl-L-homocysteine [RHEA:42708]

Pathway: N(7)-methylguanine-tRNA biosynthesis (trna modification) in Alteraurantiacibacter aestuarii.
